EMBL GEMs Pleomorphomonas koreensis DSM 23070: Nucleotide Salvage Pathway
Organism: Pleomorphomonas koreensis DSM 23070
97 reactions and 55 genes.
The model file names no subsystems; reactions are grouped by the subsystem or pathway that their identifiers have in BiGG, VMH, KEGG or MetaCyc, so a group may be only a fragment of its pathway.

- 2',3'-Cyclic UMP + H2O → 3'-UMP + H+ in the periplasm. 2',3'-cyclic-nucleotide phosphodiesterase (UMP) (periplasm) (EC 3.1.4.16), encoded by WP_026783206.1.
- 3'-UMP + H2O → Phosphate + Uridine in the periplasm. 3'-nucleotidase (UMP) (periplasm) (EC 3.1.3.6), encoded by WP_026783206.1.
- 2',3'-Cyclic CMP + H2O → 3'-cmp + H+ in the periplasm. 2',3'-cyclic-nucleotide phosphodiesterase (CMP) (periplasm) (EC 3.1.4.16), encoded by WP_026783206.1.
- 3'-cmp + H2O → Cytidine + Phosphate in the periplasm. 3'-nucleotidase (CMP) (periplasm) (EC 3.1.3.6), encoded by WP_026783206.1.
- 2',3'-Cyclic AMP + H2O → 3'-AMP + H+ in the periplasm. 2',3'-cyclic-nucleotide phosphodiesterase (AMP) (periplasm) (EC 3.1.4.16), encoded by WP_026783206.1.
- 3'-AMP + H2O → Adenosine + Phosphate in the periplasm. 3'-nucleotidase (AMP) (periplasm) (EC 3.1.3.6), encoded by WP_026783206.1.
- 2',3'-Cyclic GMP + H2O → 3'-GMP + H+ in the periplasm. 2',3'-cyclic-nucleotide phosphodiesterase (GMP) (periplasm) (EC 3.1.4.16), encoded by WP_026783206.1.
- 3'-GMP + H2O → Guanosine + Phosphate in the periplasm. 3'-nucleotidase (GMP) (periplasm) (EC 3.1.3.6), encoded by WP_026783206.1.
- AMP + ATP ⇌ 2 ADP in the cytosol. Adenylate kinase (EC 2.7.4.3), encoded by WP_026782403.1.
- AMP + GTP ⇌ ADP + GDP in the cytosol. Adentylate kinase (GTP) (EC 2.7.4.4), encoded by WP_026782403.1.
- ATP → CAMP + Diphosphate in the cytosol. Adenylate cyclase (EC 4.6.1.1), no gene assigned.
- CAMP + H2O → AMP + H+ in the cytosol. 3',5'-cyclic-nucleotide phosphodiesterase (EC 3.1.4.53), encoded by WP_036789427.1 or WP_053239565.1 or WP_053239753.1.
- AMP + H2O → Adenine + Alpha-D-Ribose 5-phosphate in the cytosol. AMP nucleosidase (EC 3.2.2.4), encoded by WP_036789694.1.
- Adenine + H+ + H2O → Hypoxanthine + Ammonium in the cytosol. Adenine deaminase (EC 3.5.4.2), encoded by WP_026784066.1.
- H2O + Hypoxanthine + NAD+ → H+ + NADH + Xanthine in the cytosol. Hypoxanthine dehydrogenase (EC 1.17.1.4), encoded by WP_026784671.1 or (WP_026784550.1 and WP_026784551.1).
- Phosphate + Xanthosine ⇌ Alpha-D-Ribose 1-phosphate + Xanthine in the cytosol. Purine-nucleoside phosphorylase (Xanthosine) (EC 2.4.2.1), encoded by WP_036791583.1.
- Adenosine + Phosphate ⇌ Adenine + Alpha-D-Ribose 1-phosphate in the cytosol. Purine-nucleoside phosphorylase (Adenosine) (EC 2.4.2.1), encoded by WP_036791583.1.
- Adenine + 5-Phospho-alpha-D-ribose 1-diphosphate → AMP + Diphosphate in the cytosol. Adenine phosphoribosyltransferase (EC 2.4.2.8), encoded by WP_026782565.1.
- Deoxyadenosine + Phosphate ⇌ 2-Deoxy-D-ribose 1-phosphate + Adenine in the cytosol. Purine-nucleoside phosphorylase (Deoxyadenosine) (EC 2.4.2.1), encoded by WP_036791583.1.
- Deoxyuridine + Phosphate ⇌ 2-Deoxy-D-ribose 1-phosphate + Uracil in the cytosol. Deoxyuridine phosphorylase (EC 2.4.2.4), encoded by WP_026783879.1 or WP_036791583.1.
- Deoxyguanosine + Phosphate ⇌ 2-Deoxy-D-ribose 1-phosphate + Guanine in the cytosol. Purine-nucleoside phosphorylase (Deoxyguanosine) (EC 2.4.2.4), encoded by WP_036791583.1.
- Deoxyinosine + Phosphate ⇌ 2-Deoxy-D-ribose 1-phosphate + Hypoxanthine in the cytosol. Purine-nucleoside phosphorylase (Deoxyinosine) (EC 2.4.2.4), encoded by WP_036791583.1.
- Phosphate + Thymidine ⇌ 2-Deoxy-D-ribose 1-phosphate + Thymine in the cytosol. Thymidine phosphorylase (EC 2.4.2.4), encoded by WP_026783879.1.
- Hypoxanthine + 5-Phospho-alpha-D-ribose 1-diphosphate → IMP + Diphosphate in the cytosol. Hypoxanthine phosphoribosyltransferase (Hypoxanthine) (EC 2.4.2.8), encoded by WP_026782792.1 or WP_026783849.1.
- H2O + IMP → Inosine + Phosphate in the cytosol. 5'-nucleotidase (IMP) (EC 3.1.3.5), encoded by WP_026783361.1.
- H2O + Inosine → Hypoxanthine + D-Ribose in the cytosol. Inosine hydrolase (EC 3.2.2.8), encoded by WP_026783752.1.
- Inosine + Phosphate ⇌ Hypoxanthine + Alpha-D-Ribose 1-phosphate in the cytosol. Purine-nucleoside phosphorylase (Inosine) (EC 2.4.2.15), encoded by WP_036791583.1.
- Guanosine + Phosphate ⇌ Guanine + Alpha-D-Ribose 1-phosphate in the cytosol. Purine-nucleoside phosphorylase (Guanosine) (EC 2.4.2.15), encoded by WP_036791583.1.
- Guanine + H+ + H2O → Ammonium + Xanthine in the cytosol. Guanine deaminase (EC 3.5.4.3), encoded by WP_026782548.1.
- H2O + NAD+ + Xanthine → H+ + NADH + Urate in the cytosol. Xanthine dehydrogenase (EC 1.17.1.4), encoded by WP_026784671.1 or (WP_026784550.1 and WP_026784551.1).
- 5-Phospho-alpha-D-ribose 1-diphosphate + Xanthine → Diphosphate + Xanthosine 5'-phosphate in the cytosol. Xanthine phosphoribosyltransferase (EC 2.4.2.8), encoded by WP_026782792.1.
- H2O + Xanthosine 5'-phosphate → Phosphate + Xanthosine in the cytosol. 5'-nucleotidase (XMP) (EC 3.1.3.5), encoded by WP_026783206.1 or WP_026783361.1.
- H2O + Xanthosine → D-Ribose + Xanthine in the cytosol. Xanthosine hydrolase (EC 3.2.2.1), encoded by WP_026783752.1.
- Guanine + 5-Phospho-alpha-D-ribose 1-diphosphate → GMP + Diphosphate in the cytosol. Guanine phosphoribosyltransferase (EC 2.4.2.8), encoded by WP_026782792.1 or WP_026783849.1.
- ATP + GMP ⇌ ADP + GDP in the cytosol. Guanylate kinase (GMP:ATP) (EC 2.7.4.8), encoded by WP_053239573.1.
- GMP + H2O → Guanosine + Phosphate in the cytosol. 5'-nucleotidase (GMP) (EC 3.1.3.5), encoded by WP_026783206.1 or WP_026783361.1.
- 5-Phospho-alpha-D-ribose 1-diphosphate + Uracil → Diphosphate + UMP in the cytosol. Uracil phosphoribosyltransferase (EC 2.4.2.9), encoded by WP_026783882.1.
- H2O + UMP → Phosphate + Uridine in the cytosol. 5'-nucleotidase (UMP) (EC 3.1.3.5), encoded by WP_026783206.1 or WP_026783361.1.
- ATP + UMP ⇌ ADP + UDP in the cytosol. UMP kinase (EC 2.7.4.4), encoded by WP_026782097.1 or WP_026785027.1.
- ATP + H+ + H2O → ITP + Ammonium in the cytosol. ATP amine hydrolysis (spontaneous) (EC 3.5.4.18), spontaneous (no gene).
- AMP + ITP ⇌ ADP + IDP in the cytosol. Adentylate kinase (ITP), encoded by WP_026782403.1.
- H2O + ITP → H+ + IDP + Phosphate in the cytosol. Nucleoside-triphosphatase (ITP) (EC 3.6.1.5), encoded by WP_026784042.1.
- H2O + ITP → H+ + IMP + Diphosphate in the cytosol. Nucleoside triphosphate pyrophosphorylase (itp) (EC 3.6.1.8), encoded by WP_026785113.1.
- Cytosine + H+ + H2O → Ammonium + Uracil in the cytosol. Cytosine deaminase (EC 3.5.4.1), encoded by WP_084798276.1.
- ATP + CMP ⇌ ADP + CDP in the cytosol. Cytidylate kinase (CMP) (EC 2.7.4.25), encoded by WP_026785027.1.
- ATP + CDP ⇌ ADP + CTP in the cytosol. Nucleoside-diphosphate kinase (ATP:CDP) (EC 2.7.4.6), encoded by WP_026782403.1 or WP_026782786.1.
- CTP + H2O → CDP + H+ + Phosphate in the cytosol. Nucleoside-triphosphatase (CTP) (EC 3.6.1.5), encoded by WP_026784042.1.
- CDP + Reduced thioredoxin → DCDP + H2O + Oxidized thioredoxin in the cytosol. Ribonucleoside-diphosphate reductase (CDP) (EC 1.17.4.1), encoded by WP_026783754.1 or WP_026784957.1 or (WP_026784761.1 and WP_053240062.1).
- ATP + DCMP ⇌ ADP + DCDP in the cytosol. Cytidylate kinase (dCMP) (EC 2.7.4.25), encoded by WP_026785027.1.
- ATP + DCDP ⇌ ADP + DCTP in the cytosol. Nucleoside-diphosphate kinase (ATP:dCDP) (EC 2.7.4.6), encoded by WP_026782403.1 or WP_026782786.1.
- DCTP + H2O → DCMP + H+ + Diphosphate in the cytosol. Nucleoside triphosphate pyrophosphorylase (dctp) (EC 3.6.1.65), encoded by WP_026782880.1.
- DCMP + H2O → Deoxycytidine + Phosphate in the cytosol. 5'-nucleotidase (dCMP) (EC 3.1.3.89), encoded by WP_026783206.1 or WP_026783361.1.
- Deoxycytidine + H+ + H2O → Deoxyuridine + Ammonium in the cytosol. Deoxycytidine deaminase (EC 3.5.4.5), encoded by WP_084798476.1.
- CTP + H2O → CMP + H+ + Diphosphate in the cytosol. Nucleoside triphosphate pyrophosphorylase (ctp) (EC 3.6.1.8), encoded by WP_026782880.1.
- CTP + 2 Flavodoxin reduced + 2 H+ → DCTP + 2 Flavodoxin semi oxidized + H2O in the cytosol. Ribonucleoside-triphosphate reductase (CTP) (flavodoxin), no gene assigned.
- 2 GTP → 2 Diphosphate + Cyclic diguanosine monophosphate in the cytosol. Diguanylate cyclase, encoded by WP_026782015.1 or WP_026782016.1 or WP_026782223.1 or WP_026783058.1 or WP_026783068.1 or WP_026783660.1 or WP_026784254.1 or WP_026784255.1 or WP_036789688.1 or WP_036793061.1 or WP_053239644.1 or WP_053239657.1 or WP_053239755.1 or WP_084798358.1 or WP_084798378.1.
- GTP + H+ + H2O → Ammonium + XTP in the cytosol. GTP amine hydrolysis (spontaneous), spontaneous (no gene).
- H2O + XTP → H+ + Diphosphate + Xanthosine 5'-phosphate in the cytosol. Nucleoside triphosphate pyrophosphorylase (xtp) (EC 3.6.1.66), encoded by WP_026785113.1.
- H2O + 5-Phosphoguanylyl(3->5)guanosine → 2 GMP + H+ in the cytosol. Linear diguanylate phosphodiesterase, no gene assigned.
- ATP + GDP ⇌ ADP + GTP in the cytosol. Nucleoside-diphosphate kinase (ATP:GDP) (EC 2.7.4.6), encoded by WP_026782403.1 or WP_026782786.1.
- ATP + UDP ⇌ ADP + UTP in the cytosol. Nucleoside-diphosphate kinase (ATP:UDP) (EC 2.7.4.6), encoded by WP_026782403.1 or WP_026782786.1.
- H2O + UTP → H+ + Diphosphate + UMP in the cytosol. Nucleoside triphosphate pyrophosphorylase (utp) (EC 3.6.1.8), encoded by WP_026782880.1.
- UTP + Flavodoxin (reduced) - obsolete → DUTP + H2O + Flavodoxin (oxidized) - obsolete in the cytosol. Ribonucleoside-triphosphate reductase (UTP) (flavodoxin), no gene assigned.
- DUTP + H2O → DUMP + H+ + Diphosphate in the cytosol. DUTP diphosphatase (EC 3.6.1.23), encoded by WP_026785132.1.
- DUMP + H2O → Deoxyuridine + Phosphate in the cytosol. 5'-nucleotidase (dUMP) (EC 3.1.3.89), encoded by WP_026783206.1 or WP_026783361.1.
- DUMP + 5,10-Methylenetetrahydrofolate → 7,8-Dihydrofolate + DTMP in the cytosol. Thymidylate synthase (EC 2.1.1.45), encoded by WP_026782615.1.
- ATP + DTMP ⇌ ADP + DTDP in the cytosol. DTMP kinase (EC 2.7.4.9), encoded by WP_026783483.1.
- ATP + DTDP ⇌ ADP + DTTP in the cytosol. Nucleoside-diphosphate kinase (ATP:dTDP) (EC 2.7.4.6), encoded by WP_026782403.1 or WP_026782786.1.
- DTTP + H2O → DTMP + H+ + Diphosphate in the cytosol. Nucleoside triphosphate pyrophosphorylase (dttp) (EC 3.6.1.19), encoded by WP_026782880.1.
- DTMP + H2O → Phosphate + Thymidine in the cytosol. 5'-nucleotidase (dTMP) (EC 3.1.3.89), encoded by WP_026783206.1 or WP_026783361.1.
- ATP + DUMP ⇌ ADP + DUDP in the cytosol. Uridylate kinase (dUMP) (EC 2.7.4.9), encoded by WP_026782097.1.
- ATP + DUDP ⇌ ADP + DUTP in the cytosol. Nucleoside-diphosphate kinase (ATP:dUDP) (EC 2.7.4.6), encoded by WP_026782403.1 or WP_026782786.1.
- ATP + H+ + Nicotinate D-ribonucleotide ⇌ Deamino-NAD+ + Diphosphate in the cytosol. Nicotinate-nucleotide adenylyltransferase (EC 2.7.7.18), encoded by WP_026785180.1.
- CMP + H2O → Cytidine + Phosphate in the cytosol. 5'-nucleotidase (CMP) (EC 3.1.3.91), encoded by WP_026783206.1 or WP_026783361.1.
- Cytidine + H+ + H2O → Ammonium + Uridine in the cytosol. Cytidine deaminase (EC 3.5.4.5), encoded by WP_084798476.1.
- AMP + H2O → Adenosine + Phosphate in the cytosol. 5'-nucleotidase (AMP) (EC 3.1.3.5), encoded by WP_026783206.1 or WP_026783361.1.
- Adenosine + H+ + H2O → Inosine + Ammonium in the cytosol. Adenosine deaminase (EC 3.5.4.4), encoded by WP_036791586.1.
- Adenosine + ATP → ADP + AMP + H+ in the cytosol. Adenosine kinase (EC 2.7.1.74), encoded by WP_026782403.1 or WP_036791552.1.
- GTP + H2O → GDP + H+ + Phosphate in the cytosol. Nucleoside-triphosphatase (GTP) (EC 3.6.5.6), encoded by WP_026784042.1.
- GTP + H2O → GMP + H+ + Diphosphate in the cytosol. Nucleoside triphosphate pyrophosphorylase (gtp) (EC 3.6.1.8), encoded by WP_026782880.1 or WP_036790988.1.
- ATP + H2O → AMP + H+ + Diphosphate in the cytosol. Nucleoside triphosphate pyrophosphorylase (atp) (EC 3.6.1.8), encoded by WP_026782880.1.
- ADP + Reduced thioredoxin → DADP + H2O + Oxidized thioredoxin in the cytosol. Ribonucleoside-diphosphate reductase (ADP) (EC 1.17.4.1), encoded by WP_026783754.1 or WP_026784957.1 or (WP_026784761.1 and WP_053240062.1).
- ATP + DAMP ⇌ ADP + DADP in the cytosol. Deoxyadenylate kinase (EC 2.7.4.3), encoded by WP_026782403.1.
- ATP + DADP ⇌ ADP + DATP in the cytosol. Nucleoside-diphosphate kinase (ATP:dADP) (EC 2.7.4.6), encoded by WP_026782403.1 or WP_026782786.1.
- DATP + H+ + H2O → DITP + Ammonium in the cytosol. DATP amine hydrolysis (spontaneous), spontaneous (no gene).
- DITP + H2O → DIMP + H+ + Diphosphate in the cytosol. Nucleoside triphosphate pyrophosphorylase (ditp) (EC 3.6.1.66), encoded by WP_026785113.1.
- DIMP + H2O → Deoxyinosine + Phosphate in the cytosol. 5'-nucleotidase (dIMP), encoded by WP_026783361.1.
- DATP + H2O → DAMP + H+ + Diphosphate in the cytosol. Nucleoside triphosphate pyrophosphorylase (datp) (EC 3.6.1.19), encoded by WP_026782880.1.
- DAMP + H2O → Deoxyadenosine + Phosphate in the cytosol. 5'-nucleotidase (dAMP) (EC 3.1.3.89), encoded by WP_026783206.1 or WP_026783361.1.
- Deoxyadenosine + H+ + H2O → Deoxyinosine + Ammonium in the cytosol. Deoxyadenosine deaminase (EC 3.5.4.4), encoded by WP_036791586.1.
- GDP + Reduced thioredoxin → DGDP + H2O + Oxidized thioredoxin in the cytosol. Ribonucleoside-diphosphate reductase (GDP) (EC 1.17.4.1), encoded by WP_026783754.1 or WP_026784957.1 or (WP_026784761.1 and WP_053240062.1).
- ATP + DGMP ⇌ ADP + DGDP in the cytosol. Deoxyguanylate kinase (dGMP:ATP) (EC 2.7.4.8), encoded by WP_053239573.1.
- ATP + DGDP ⇌ ADP + DGTP in the cytosol. Nucleoside-diphosphate kinase (ATP:dGDP) (EC 2.7.4.6), encoded by WP_026782403.1 or WP_026782786.1.
- DGTP + H2O → DGMP + H+ + Diphosphate in the cytosol. Nucleoside triphosphate pyrophosphorylase (dgtp) (EC 3.6.1.19), encoded by WP_026782880.1 or WP_036790988.1.
- DGMP + H2O → Deoxyguanosine + Phosphate in the cytosol. 5'-nucleotidase (dGMP) (EC 3.1.3.89), encoded by WP_026783206.1 or WP_026783361.1.
- DGTP + H2O → Deoxyguanosine + Inorganic triphosphate in the cytosol. Nucleoside triphosphate tripolyhydrolase (EC 3.1.5.1), encoded by WP_053239743.1.
- Reduced thioredoxin + UDP → DUDP + H2O + Oxidized thioredoxin in the cytosol. Ribonucleoside-diphosphate reductase (UDP) (EC 1.17.4.1), encoded by WP_026783754.1 or WP_026784957.1 or (WP_026784761.1 and WP_053240062.1).